Fatty acid beta-oxidation in Parvibium lacunae

Class: Lipid metabolism. Proteins placed by automatic annotation (unreviewed entries).

Member: 3-hydroxyacyl-CoA dehydrogenase (EC 1.1.1.35). Genes: DU000_11285 (A0A368KYQ6)
  a (3S)-3-hydroxyacyl-CoA + NAD(+) = a 3-oxoacyl-CoA + NADH + H(+) [RHEA:22432]
